Phosphatidylglycerol biosynthesis in Aquipseudomonas guryensis

Class: Phospholipid metabolism. Proteins placed by automatic annotation (unreviewed entries).

Sub-pathway: phosphatidylglycerol from CDP-diacylglycerol
Step 2 of 2: phosphatidylglycerophosphatase (EC 3.1.3.27). Genes: H3H45_14660 (A0A7W4DDW7)
  a 1,2-diacyl-sn-glycero-3-phospho-(1'-sn-glycero-3'-phosphate) + H2O = a 1,2-diacyl-sn-glycero-3-phospho-(1'-sn-glycerol) + phosphate [RHEA:33751]
